L-methionine biosynthesis via de novo pathway in Dethiosulfovibrio salsuginis

Class: Amino-acid biosynthesis. Proteins placed by automatic annotation (unreviewed entries).

Sub-pathway: L-homoserine from L-aspartate
Step 1 of 3: aspartate kinase (EC 2.7.2.4). Genes: SAMN06275492_10231 (A0A1X7IGQ7)
  L-aspartate + ATP = 4-phospho-L-aspartate + ADP [RHEA:23776]
Step 2 of 3: aspartate-semialdehyde dehydrogenase (EC 1.2.1.11). Genes: asd (SAMN06275492_12620, A0A1X7KDZ1)
  L-aspartate 4-semialdehyde + phosphate + NADP(+) = 4-phospho-L-aspartate + NADPH + H(+) [RHEA:24284]
Step 3 of 3: homoserine dehydrogenase (EC 1.1.1.3). Genes: SAMN06275492_12621 (A0A1X7KEW4)
  L-homoserine + NADP(+) = L-aspartate 4-semialdehyde + NADPH + H(+) [RHEA:15761]
